# Arginine and proline metabolism - Iodobacter ciconiae
KEGG pathway iod00330
Organism: Iodobacter ciconiae (Prokaryotes > Bacteria > Betaproteobacteria > Iodobacter)
Projected from a reference pathway through KEGG orthologs, so not all of it need apply to this organism.
Class: Metabolism > Amino acid metabolism

Arginine succinyltransferase pathway, arginine => glutamate (module M00879, complete in this genome):
Step 1: L-Arginine => N2-Succinyl-L-arginine. Succinyl-CoA + L-Arginine <=> CoA + N2-Succinyl-L-arginine (R00832, EC 2.3.1.109). Catalysed by arginine N-succinyltransferase: astA (EJO50_02030), EJO50_02035, astA (EJO50_07725).
Step 2: N2-Succinyl-L-arginine => N2-Succinyl-L-ornithine. N2-Succinyl-L-arginine + 2 H2O <=> N2-Succinyl-L-ornithine + CO2 + 2 Ammonia (R04189, EC 3.5.3.23). Catalysed by succinylarginine dihydrolase: astB (EJO50_07715).
Step 3: N2-Succinyl-L-ornithine => N-Succinyl-L-glutamate 5-semialdehyde. N2-Succinyl-L-ornithine + 2-Oxoglutarate <=> N-Succinyl-L-glutamate 5-semialdehyde + L-Glutamate (R04217, EC 2.6.1.81). Catalysed by succinylornithine aminotransferase: EJO50_02040, EJO50_08120.
Step 4: N-Succinyl-L-glutamate 5-semialdehyde => N-Succinyl-L-glutamate. N-Succinyl-L-glutamate 5-semialdehyde + NAD+ + H2O <=> N-Succinyl-L-glutamate + NADH + H+ (R05049, EC 1.2.1.71). Catalysed by succinylglutamic semialdehyde dehydrogenase: astD (EJO50_02025), astD (EJO50_07720).
Step 5: N-Succinyl-L-glutamate => L-Glutamate. N-Succinyl-L-glutamate + H2O <=> L-Glutamate + Succinate (R00411, EC 3.5.1.96). Catalysed by succinylglutamate desuccinylase: astE (EJO50_01935), astE (EJO50_07710).

Proline biosynthesis, glutamate => proline (module M00015, complete in this genome):
Step 1: L-Glutamate => L-Glutamyl 5-phosphate. ATP + L-Glutamate <=> ADP + L-Glutamyl 5-phosphate (R00239, EC 2.7.2.11). Catalysed by glutamate 5-kinase: EJO50_11875.
Step 2: L-Glutamyl 5-phosphate => L-Glutamate 5-semialdehyde. L-Glutamate 5-semialdehyde + Orthophosphate + NADP+ <=> L-Glutamyl 5-phosphate + NADPH + H+ (R03313, EC 1.2.1.41). Catalysed by glutamate-5-semialdehyde dehydrogenase: EJO50_14380.
Step 3: L-Glutamate 5-semialdehyde <=> (S)-1-Pyrroline-5-carboxylate. L-Glutamate 5-semialdehyde <=> (S)-1-Pyrroline-5-carboxylate + H2O (R03314). Non-enzymatic.
Step 4: (S)-1-Pyrroline-5-carboxylate <=> L-Proline. L-Proline + NADP+ <=> (S)-1-Pyrroline-5-carboxylate + NADPH + H+ (R01251, EC 1.5.1.2). Catalysed by pyrroline-5-carboxylate reductase: EJO50_10580.

Proline degradation, proline => glutamate (module M00970, complete in this genome):
Step 1: L-Proline => (S)-1-Pyrroline-5-carboxylate. L-Proline + Quinone <=> (S)-1-Pyrroline-5-carboxylate + Hydroquinone (R01253, EC 1.5.5.2). Catalysed by RHH-type transcriptional regulator, proline utilization regulon repressor / proline dehydrogenase / delta 1-pyrroline-5-carboxylate dehydrogenase: EJO50_02135.
Step 2: (S)-1-Pyrroline-5-carboxylate <=> L-Glutamate 5-semialdehyde. L-Glutamate 5-semialdehyde <=> (S)-1-Pyrroline-5-carboxylate + H2O (R03314). Non-enzymatic.
Step 3: L-Glutamate 5-semialdehyde => L-Glutamate. L-Glutamate 5-semialdehyde + NADP+ + H2O <=> L-Glutamate + NADPH + H+ (R13148, EC 1.2.1.88). Catalysed by RHH-type transcriptional regulator, proline utilization regulon repressor / proline dehydrogenase / delta 1-pyrroline-5-carboxylate dehydrogenase: EJO50_02135.

Polyamine biosynthesis, arginine => agmatine => putrescine => spermidine (module M00133, partly present):
Step 1: L-Arginine => Agmatine. L-Arginine <=> Agmatine + CO2 (R00566, EC 4.1.1.19). Catalysed by arginine decarboxylase: EJO50_04165.
Step 2: Agmatine => Putrescine. Reaction R01157. No gene is listed for this step.
Step 3: New starting compound: S-Adenosyl-L-methionine => S-Adenosylmethioninamine. Reaction R00178. No gene is listed for this step.
Step 4: S-Adenosylmethioninamine + Putrescine => Spermidine. S-Adenosylmethioninamine + Putrescine <=> 5'-Methylthioadenosine + Spermidine (R01920, EC 2.5.1.16). Catalysed by spermidine synthase: EJO50_04510, EJO50_15380.

Further reactions:
(S)-1-Pyrroline-5-carboxylate <=> L-Proline. L-Proline + NAD+ <=> (S)-1-Pyrroline-5-carboxylate + NADH + H+ (R01248, EC 1.5.1.2). Catalysed by pyrroline-5-carboxylate reductase: EJO50_10580.
Putrescine => 4-Aminobutyraldehyde. Putrescine + Pyruvate <=> 4-Aminobutyraldehyde + L-Alanine (R08714, EC 2.6.1.113). Catalysed by putrescine---pyruvate transaminase: EJO50_12015.
L-Glutamate 5-semialdehyde => L-Glutamate. L-Glutamate 5-semialdehyde + NAD+ + H2O <=> L-Glutamate + NADH + H+ (R00245, EC 1.2.1.88). Catalysed by RHH-type transcriptional regulator, proline utilization regulon repressor / proline dehydrogenase / delta 1-pyrroline-5-carboxylate dehydrogenase: EJO50_02135.
(S)-1-Pyrroline-5-carboxylate => L-Glutamate. (S)-1-Pyrroline-5-carboxylate + NAD+ + 2 H2O <=> L-Glutamate + NADH + H+ (R00707, EC 1.2.1.88). Catalysed by RHH-type transcriptional regulator, proline utilization regulon repressor / proline dehydrogenase / delta 1-pyrroline-5-carboxylate dehydrogenase: EJO50_02135.
L-Proline => Hydroxyproline. L-Proline + 2-Oxoglutarate + Oxygen <=> Hydroxyproline + Succinate + CO2 (R01252, EC 1.14.11.2). Catalysed by prolyl 4-hydroxylase: EJO50_02270.
L-1-Pyrroline-3-hydroxy-5-carboxylate => Hydroxyproline. Hydroxyproline + NAD+ <=> L-1-Pyrroline-3-hydroxy-5-carboxylate + NADH + H+ (R03291, EC 1.5.1.2). Catalysed by pyrroline-5-carboxylate reductase: EJO50_10580.
L-1-Pyrroline-3-hydroxy-5-carboxylate => Hydroxyproline. Hydroxyproline + NADP+ <=> L-1-Pyrroline-3-hydroxy-5-carboxylate + NADPH + H+ (R03293, EC 1.5.1.2). Catalysed by pyrroline-5-carboxylate reductase: EJO50_10580.
L-4-Hydroxyglutamate semialdehyde => L-erythro-4-Hydroxyglutamate. L-erythro-4-Hydroxyglutamate + NADH + H+ <=> L-4-Hydroxyglutamate semialdehyde + NAD+ + H2O (R05051, EC 1.2.1.88). Catalysed by RHH-type transcriptional regulator, proline utilization regulon repressor / proline dehydrogenase / delta 1-pyrroline-5-carboxylate dehydrogenase: EJO50_02135.
L-1-Pyrroline-3-hydroxy-5-carboxylate => L-erythro-4-Hydroxyglutamate. L-1-Pyrroline-3-hydroxy-5-carboxylate + NAD+ + 2 H2O <=> L-erythro-4-Hydroxyglutamate + NADH + H+ (R04444, EC 1.2.1.88). Catalysed by RHH-type transcriptional regulator, proline utilization regulon repressor / proline dehydrogenase / delta 1-pyrroline-5-carboxylate dehydrogenase: EJO50_02135.
L-1-Pyrroline-3-hydroxy-5-carboxylate => L-erythro-4-Hydroxyglutamate. L-1-Pyrroline-3-hydroxy-5-carboxylate + NADP+ + 2 H2O <=> L-erythro-4-Hydroxyglutamate + NADPH + H+ (R04445, EC 1.2.1.88). Catalysed by RHH-type transcriptional regulator, proline utilization regulon repressor / proline dehydrogenase / delta 1-pyrroline-5-carboxylate dehydrogenase: EJO50_02135.
Peptide => L-Proline. Peptide + H2O <=> L-Proline + Peptide (R00135, EC 3.4.11.5). Catalysed by proline iminopeptidase: pip (EJO50_11585).

Modules complete in this genome:
Proline biosynthesis, glutamate => proline (M00015)
Arginine succinyltransferase pathway, arginine => glutamate (M00879)
Proline degradation, proline => glutamate (M00970)
